Photosynthesis > photorespiration > glycine decarboxylase complex > dihydrolipoyl dehydrogenase component L-protein
Oryza sativa ssp. indica, MapMan bin assignment (PLAZA 5.0)

Identifier: 1.3.4.3
Parent bin: Photosynthesis > photorespiration > glycine decarboxylase complex

Genes assigned to this bin (2):
- OsR498G0100835400.01
- OsR498G0509787700.01
